Aminosugar metabolism in Streptococcus pneumoniae 70585
Subsystem of AGORA2 Streptococcus pneumoniae 70585, a genome-scale metabolic model of Streptococcus pneumoniae 70585, version 2.01. It holds 14 reactions and 19 genes.

- N-acetylneuraminate => N-acetyl-D-mannosamine + Pyruvate in the cytosol. N-Acetylneuraminate lyase (EC 4.1.3.3), encoded by SP70585_RS08515 or SP70585_RS06825.
- N-acetyl-D-mannosamine + ATP => N-acetyl-D-mannosamine 6-phosphate(2-) + ADP + proton in the cytosol. N-Acetyl-D-Mannosamine Kinase (EC 2.7.1.60), encoded by SP70585_RS06820 or SP70585_RS08510 or SP70585_RS11260.
- N-acetyl-D-mannosamine 6-phosphate(2-) <=> N-acetyl-D-glucosamine 6-phosphate(2-) in the cytosol. N-acetylmannosamine 6-phosphate epimerase (EC 5.1.3.9), encoded by SP70585_RS08555.
- N-acetyl-D-glucosamine 6-phosphate(2-) + Water => Acetate + D-Glucosamine 6-phosphate in the cytosol. N-Acetylglucosamine-6-Phosphate Deacetylase (EC 3.5.1.25), encoded by SP70585_RS10650.
- D-Glucosamine 6-phosphate + Water => D-Fructose 6-phosphate + Ammonium in the cytosol. Glucosamine-6-Phosphate Deaminase (EC 3.5.99.6), encoded by SP70585_RS07200.
- D-Fructose 6-phosphate + L-glutamine => D-Glucosamine 6-phosphate + L-glutamate in the cytosol. Glutamine-Fructose-6-Phosphate Transaminase (EC 2.6.1.16), encoded by 488221.3.330.peg.
- Water + UDP-N-acetyl-alpha-D-glucosamine(2-) <=> N-acetyl-D-mannosamine + proton + UDP in the cytosol. UDP-N-acetyl-D-glucosamine 2-epimerase (Hydrolysis) (EC 3.2.1.183, 5.1.3.14, 5.1.3.7), encoded by SP70585_RS02095.
- N,N-diacetylchitobiose + Water <=> 2 N-acetyl-D-glucosamine in the cytosol. Hexosaminidase (EC 3.2.1.52), encoded by SP70585_RS11100 or SP70585_RS11095 or SP70585_RS00610.
- N-acetylneuraminate + CTP => CMP-N-acetyl-beta-neuraminate(2-) + Diphosphate in the cytosol. CMP Sialic Acid Synthase (EC 2.7.7.43), encoded by SP70585_RS07380.
- N-Acetyl-D-glucosamine 1-phosphate + proton + UTP => Diphosphate + UDP-N-acetyl-alpha-D-glucosamine(2-) in the cytosol. UDP-N-Acetylglucosamine Diphosphorylase (EC 2.7.7.23), encoded by 488221.3.1068_5_4.peg.
- UDP-N-acetyl-alpha-D-glucosamine(2-) <=> UDP-N-acetyl-D-mannosamine in the cytosol. UDP-N-acetylglucosamine 2-epimerase (EC 5.1.3.14), encoded by SP70585_RS02095.
- UDP-N-acetyl-D-mannosamine + Undecaprenyl diphospho N-acetyl-glucosamine <=> N-Acetyl-beta-D-mannosaminyl-1,4-N-acetyl-D- glucosaminyldiphosphoundecaprenol + proton + UDP in the cytosol. beta-1,4-N-acetylmannosaminyltransferase (EC 2.4.1.187), no gene assigned.
- UDP-N-acetyl-alpha-D-glucosamine(2-) <=> UDP-N-acetyl-D-galactosamine(2-) in the cytosol. UDP-N-Acetylglucosamine 4-Epimerase (EC 5.1.3.7), encoded by SP70585_RS08160 or SP70585_RS09545.
- Phosphoenolpyruvate + UDP-N-acetyl-alpha-D-glucosamine(2-) <=> hydrogenphosphate + UDP-N-acetyl-3-O-(1-carboxyvinyl)-D-glucosamine in the cytosol. UDP-N-acetylglucosamine 1-carboxyvinyltransferase (EC 2.5.1.7), encoded by SP70585_RS10120 or SP70585_RS05745.